MapMan bin: Nutrient uptake
Species: Cardamine hirsuta
Database: MapMan bin assignment (PLAZA 5.0)
Identifier: 25
Child terms with annotated genes: Nutrient uptake > nitrogen assimilation (51); Nutrient uptake > sulfur assimilation (13); Nutrient uptake > phosphorus assimilation (35); Nutrient uptake > metal homeostasis (74)

Nutrient uptake > nitrogen assimilation (51):
CARHR000220, CARHR006520, CARHR007910, CARHR012470, CARHR013290, CARHR013680, CARHR019540, CARHR025910, CARHR034720, CARHR037050, CARHR038100, CARHR041880, CARHR061480, CARHR065040, CARHR068040, CARHR071270, CARHR078030, CARHR093170, CARHR105960, CARHR123990, CARHR124010, CARHR124490, CARHR129810, CARHR136310, CARHR143270,
CARHR146700, CARHR150910, CARHR160110, CARHR170640, CARHR173250, CARHR193350, CARHR194890, CARHR196640, CARHR198750, CARHR201700, CARHR205710, CARHR209130, CARHR215260, CARHR217810, CARHR231430, CARHR239890, CARHR258420, CARHR266580, CARHR274450, CARHR274460, CARHR280850, CARHR280860, CARHR280870, CARHR280880, CARHR286940,
CARHR292180

Nutrient uptake > sulfur assimilation (13):
CARHR020410, CARHR179700, CARHR075040, CARHR208700, CARHR246760, CARHR286460, CARHR098830, CARHR228800, CARHR252940, CARHR049950, CARHR280070, CARHR221060, CARHR078020

Nutrient uptake > phosphorus assimilation (35):
CARHR002200, CARHR014410, CARHR014420, CARHR021290, CARHR025230, CARHR061560, CARHR062400, CARHR069990, CARHR099390, CARHR100080, CARHR107210, CARHR110920, CARHR118550, CARHR126780, CARHR127840, CARHR133650, CARHR133660, CARHR140360, CARHR145570, CARHR145580, CARHR145590, CARHR152240, CARHR161950, CARHR164620, CARHR180240,
CARHR180250, CARHR180260, CARHR180280, CARHR180290, CARHR185460, CARHR192680, CARHR197960, CARHR219350, CARHR232760, CARHR236400

Nutrient uptake > metal homeostasis (74):
- CARHR000760
- CARHR000770
- CARHR009200
- CARHR023400
- CARHR037510
- CARHR037980
- CARHR041090
- CARHR041410
- CARHR045130
- CARHR055180
- CARHR057590
- CARHR064500
- CARHR082780
- CARHR083210
- CARHR085120
- CARHR085630
- CARHR087420
- CARHR088310
- CARHR092980
- CARHR093650
- CARHR095380
- CARHR098660
- CARHR099160
- CARHR105660
- CARHR107280
- CARHR107300
- CARHR107310
- CARHR109260
- CARHR114030
- CARHR114040
- CARHR114050
- CARHR121010
- CARHR132470
- CARHR133140
- CARHR135380
- CARHR136330
- CARHR141840
- CARHR144350
- CARHR148210
- CARHR155490
- CARHR156320
- CARHR166170
- CARHR166400
- CARHR167120
- CARHR167130
- CARHR177490
- CARHR180450
- CARHR189040
- CARHR189580
- CARHR192160
- CARHR194170
- CARHR208310
- CARHR208620
- CARHR209120
- CARHR209750
- CARHR211950
- CARHR213380
- CARHR218910
- CARHR218920
- CARHR220620
- CARHR226500
- CARHR226510
- CARHR231520
- CARHR238270
- CARHR244460
- CARHR246240
- CARHR248380
- CARHR258480
- CARHR259040
- CARHR266690
- CARHR267990
- CARHR269460
- CARHR285580
- CARHR285590
